# Lipid metabolism > fatty acid biosynthesis > citrate shuttle > MPC pyruvate carrier complex

Organism: Daucus carota
Source: MapMan bin assignment (PLAZA 5.0)

Lipid metabolism > fatty acid biosynthesis > citrate shuttle > MPC pyruvate carrier complex > component MPC1 (1):
- DCAR_026215

Lipid metabolism > fatty acid biosynthesis > citrate shuttle > MPC pyruvate carrier complex > component MPC2 (4):
DCAR_002217 DCAR_027851 DCAR_002216 DCAR_002215

Identifier: 5.1.1.5
Parent bin: Lipid metabolism > fatty acid biosynthesis > citrate shuttle
Child terms with annotated genes: Lipid metabolism > fatty acid biosynthesis > citrate shuttle > MPC pyruvate carrier complex > component MPC1 (1); Lipid metabolism > fatty acid biosynthesis > citrate shuttle > MPC pyruvate carrier complex > component MPC2 (4)
